Amino acid metabolism > degradation > threonine
Aegilops tauschii, MapMan bin assignment (PLAZA 5.0)

Identifier: 4.2.5
Parent bin: Amino acid metabolism > degradation
Child terms with annotated genes: Amino acid metabolism > degradation > threonine > threonine aldolase (4); Amino acid metabolism > degradation > threonine > threonine dehydratase (1)

Amino acid metabolism > degradation > threonine > threonine aldolase (4):
AET2Gv20919500 AET4Gv20821200 AET4Gv20818400 AET2Gv20853300

Amino acid metabolism > degradation > threonine > threonine dehydratase (1):
- AET4Gv20097000
